L-valine biosynthesis in Gossypium trilobum

Class: Amino-acid biosynthesis. Proteins placed by automatic annotation (unreviewed entries).

Sub-pathway: L-valine from pyruvate
Step 1 of 4: acetolactate synthase (EC 2.2.1.6). Genes: Gotri_013917 (A0A7J9DV00), Gotri_004087 (A0A7J9F3R7)
  2 pyruvate + H(+) = (2S)-2-acetolactate + CO2 [RHEA:25249]
Step 2 of 4: ketol-acid reductoisomerase (NADP(+)) (EC 1.1.1.86); ketol-acid reductoisomerase [NAD(P)(+)] (EC 1.1.1.383). Genes: Gotri_020363 (A0A7J9D9I7), Gotri_006109 (A0A7J9F0Q8)
  (2R)-2,3-dihydroxy-3-methylbutanoate + NADP(+) = (2S)-2-acetolactate + NADPH + H(+) [RHEA:22068]
  (2R,3R)-2,3-dihydroxy-3-methylpentanoate + NADP(+) = (S)-2-ethyl-2-hydroxy-3-oxobutanoate + NADPH + H(+) [RHEA:13493]

Not placed at a step:
Other members. Genes: Gotri_000345 (A0A7J9FAX8)
